# Corynebacterium uberis 18M0132

Carbohydrate-active enzymes of this genome, by CAZy family (locus or protein name [GenBank protein]).
Taxonomy ID: 2883169
Lineage: cellular organisms; Bacteria; Bacillati; Actinomycetota; Actinomycetes; Mycobacteriales; Corynebacteriaceae; Corynebacterium
Glycoside Hydrolases (GH) in 12 proteins; GlycosylTransferases (GT) in 24 proteins; Carbohydrate Esterases (CE) in 5 proteins

GH1 (1): LH390_09080 [UDL84233.1]
GH2 (1): LH390_09150 (UidA) [UDL84245.1]
GH3 (1): LH390_10700 [UDL84520.1]
GH13 (1): LH390_02295 [UDL85080.1]
GH15 (1): LH390_11140 [UDL84595.1]
GH32 (3): LH390_01940 [UDL85010.1]; LH390_00325 [UDL84722.1]; LH390_04310 [UDL85437.1]
GH76 (1): LH390_10445 [UDL84473.1]
GHnc (3): LH390_03445 [UDL85284.1]; LH390_03130 [UDL85227.1]; LH390_03765 [UDL85339.1]
GT1 (1): LH390_01880 [UDL84998.1]
GT2 (6): LH390_01105 [UDL84857.1]; LH390_05740 [UDL85691.1]; LH390_10880 [UDL85857.1]; LH390_00560 [UDL84763.1]; LH390_01110 [UDL84858.1]; LH390_02735 [UDL85161.1]
GT4 (5): LH390_06430 [UDL85794.1]; LH390_10745 [UDL84529.1]; LH390_01240 (MshA) [UDL84881.1]; LH390_07735 [UDL83992.1]; LH390_01590 [UDL84946.1]
GT20 (1): LH390_09765 [UDL84345.1]
GT28 (1): LH390_07605 (MurG) [UDL83972.1]
GT39 (1): LH390_03405 [UDL85748.1]
GT51 (2): LH390_00915 [UDL84821.1]; LH390_11170 [UDL85864.1]
GT53 (1): LH390_00515 [UDL84755.1]
GT81 (1): LH390_04290 [UDL85433.1]
GT85 (1): LH390_00520 [UDL84756.1]
GT87 (2): LH390_05000 (fragment) [UDL85568.1]; LH390_07710 [UDL83987.1]
GT119 (2): LH390_07610 [UDL85816.1]; LH390_00165 [UDL84695.1]
CE1 (2): LH390_10850 [UDL84548.1]; LH390_10855 [UDL84549.1]
CE9 (1): LH390_09825 [UDL84357.1]
CE14 (2): LH390_03870 (McA) (fragment) [UDL85757.1]; LH390_04205 (MshB) [UDL85416.1]